Selenocysteinyl-tRNA(Sec) biosynthesis in Caldimicrobium thiodismutans

Class: Aminoacyl-tRNA biosynthesis. Proteins placed by automatic annotation (unreviewed entries).

Sub-pathway: L-seryl-tRNA(Sec) from L-serine and tRNA(Sec)
Step 1 of 1: serine--tRNA ligase (EC 6.1.1.11). Genes: serS (THC_1520, A0A0U4W469)
  tRNA(Sec) + L-serine + ATP = L-seryl-tRNA(Sec) + AMP + diphosphate + H(+) [RHEA:42580]
  tRNA(Ser) + L-serine + ATP = L-seryl-tRNA(Ser) + AMP + diphosphate + H(+) [RHEA:12292]

Sub-pathway: selenocysteinyl-tRNA(Sec) from L-seryl-tRNA(Sec) (bacterial route)
Step 1 of 1: L-seryl-tRNA(Sec) selenium transferase (EC 2.9.1.1). Genes: selA (THC_0627, A0A0U5AGA0)
  L-seryl-tRNA(Sec) + selenophosphate + H(+) = L-selenocysteinyl-tRNA(Sec) + phosphate [RHEA:22728]
